Cell cycle organisation > mitosis and meiosis > meiotic recombination > meiotic crossover > class I interference-sensitive crossover pathway
Olea europaea, MapMan bin assignment (PLAZA 5.0)

Identifier: 13.3.5.5.1
Parent bin: Cell cycle organisation > mitosis and meiosis > meiotic recombination > meiotic crossover
Child terms with annotated genes: Cell cycle organisation > mitosis and meiosis > meiotic recombination > meiotic crossover > class I interference-sensitive crossover pathway > DNA helicase (RCK/MER3) (1); Cell cycle organisation > mitosis and meiosis > meiotic recombination > meiotic crossover > class I interference-sensitive crossover pathway > MSH4-MSH5 Holliday junction stabilizing heterodimer (1); Cell cycle organisation > mitosis and meiosis > meiotic recombination > meiotic crossover > class I interference-sensitive crossover pathway > transverse filament protein of synaptonemal complex (ZYP1/ZIP1) (2); Cell cycle organisation > mitosis and meiosis > meiotic recombination > meiotic crossover > class I interference-sensitive crossover pathway > SHOC1-PTD heterodimer (1); Cell cycle organisation > mitosis and meiosis > meiotic recombination > meiotic crossover > class I interference-sensitive crossover pathway > accessory protein (SPO22/ZIP4) (1); Cell cycle organisation > mitosis and meiosis > meiotic recombination > meiotic crossover > class I interference-sensitive crossover pathway > double Holliday junction resolving protein (MLH3) (1); Cell cycle organisation > mitosis and meiosis > meiotic recombination > meiotic crossover > class I interference-sensitive crossover pathway > pachytene checkpoint protein (PCH2/CRC1) (1); Cell cycle organisation > mitosis and meiosis > meiotic recombination > meiotic crossover > class I interference-sensitive crossover pathway > accessory protein (HEI10/ZIP3) (2); Cell cycle organisation > mitosis and meiosis > meiotic recombination > meiotic crossover > class I interference-sensitive crossover pathway > accessory protein (BVF1) (1)

Cell cycle organisation > mitosis and meiosis > meiotic recombination > meiotic crossover > class I interference-sensitive crossover pathway > DNA helicase (RCK/MER3) (1):
Oeu057052.1

Cell cycle organisation > mitosis and meiosis > meiotic recombination > meiotic crossover > class I interference-sensitive crossover pathway > MSH4-MSH5 Holliday junction stabilizing heterodimer (1):
Oeu062583.1

Cell cycle organisation > mitosis and meiosis > meiotic recombination > meiotic crossover > class I interference-sensitive crossover pathway > transverse filament protein of synaptonemal complex (ZYP1/ZIP1) (2):
Oeu046297.1, Oeu012925.3

Cell cycle organisation > mitosis and meiosis > meiotic recombination > meiotic crossover > class I interference-sensitive crossover pathway > SHOC1-PTD heterodimer (1):
Oeu056255.1

Cell cycle organisation > mitosis and meiosis > meiotic recombination > meiotic crossover > class I interference-sensitive crossover pathway > accessory protein (SPO22/ZIP4) (1):
Oeu013420.1

Cell cycle organisation > mitosis and meiosis > meiotic recombination > meiotic crossover > class I interference-sensitive crossover pathway > double Holliday junction resolving protein (MLH3) (1):
Oeu045735.2

Cell cycle organisation > mitosis and meiosis > meiotic recombination > meiotic crossover > class I interference-sensitive crossover pathway > pachytene checkpoint protein (PCH2/CRC1) (1):
- Oeu040860.1

Cell cycle organisation > mitosis and meiosis > meiotic recombination > meiotic crossover > class I interference-sensitive crossover pathway > accessory protein (HEI10/ZIP3) (2):
- Oeu010032.1
- Oeu050672.1

Cell cycle organisation > mitosis and meiosis > meiotic recombination > meiotic crossover > class I interference-sensitive crossover pathway > accessory protein (BVF1) (1):
- Oeu012757.1
